Organism: Erigeron canadensis
Source: MapMan bin assignment (PLAZA 5.0)

Genes assigned to this bin (2):
- ECA247G1321
- ECA234G2841

MapMan bin: Amino acid metabolism > biosynthesis > aspartate family > asparagine > omega-amidase
Identifier: 4.1.2.1.4
Parent bin: Amino acid metabolism > biosynthesis > aspartate family > asparagine
